# External stimuli response > salinity > SOS (Salt Overly Sensitive) signalling pathway > SOS3-SOS2 signalling

Organism: Ananas comosus
Source: MapMan bin assignment (PLAZA 5.0)

External stimuli response > salinity > SOS (Salt Overly Sensitive) signalling pathway > SOS3-SOS2 signalling > calcium-dependent SOS2 activator (SOS3) (2):
LOC109710657 LOC109717046

External stimuli response > salinity > SOS (Salt Overly Sensitive) signalling pathway > SOS3-SOS2 signalling > protein kinase (SOS2) (1):
- Aco014260

Identifier: 26.6.1.1
Parent bin: External stimuli response > salinity > SOS (Salt Overly Sensitive) signalling pathway
Child terms with annotated genes: External stimuli response > salinity > SOS (Salt Overly Sensitive) signalling pathway > SOS3-SOS2 signalling > calcium-dependent SOS2 activator (SOS3) (2); External stimuli response > salinity > SOS (Salt Overly Sensitive) signalling pathway > SOS3-SOS2 signalling > protein kinase (SOS2) (1)
